Organism: Afipia carboxidovorans OM5. Proteins placed by automatic annotation (unreviewed entries).

Sub-pathway: dinitrogen from nitrate
Step 4 of 4: nitrous-oxide reductase (EC 1.7.2.4). Genes: nosZ (OCA5_c29290, B6JBU9)
  N2 + 2 Fe(III)-[cytochrome c] + H2O = nitrous oxide + 2 Fe(II)-[cytochrome c] + 2 H(+) [RHEA:43108]

Pathway: nitrate reduction (denitrification) (nitrogen metabolism) in Afipia carboxidovorans OM5.
